Pyruvate fermentation in Modestobacter roseus

Class: Fermentation. Proteins placed by automatic annotation (unreviewed entries).

Sub-pathway: formate from pyruvate
Step 1 of 1: formate C-acetyltransferase (EC 2.3.1.54). Genes: JD78_04307 (A0A562IXX4)
  formate + acetyl-CoA = pyruvate + CoA [RHEA:11844]
